MapMan bin: Chromatin organisation > post-translational histone modification > histone deacetylation > HD2 histone deacetylase
Species: Quercus lobata
Database: MapMan bin assignment (PLAZA 5.0)
Identifier: 12.3.2.2
Parent bin: Chromatin organisation > post-translational histone modification > histone deacetylation

Genes assigned to this bin (1):
- QL10p041434
